A KEGG organism pathway
Organism: Leucobacter insecticola (Prokaryotes > Bacteria > Actinomycetota > Leucobacter)
Projected from a reference pathway through KEGG orthologs, so not all of it need apply to this organism.

Genes
G7067_13395: 3'-5' exonuclease [K02342; EC 2.7.7.7]
G7067_08790: 3'-5' exonuclease [K02342; EC 2.7.7.7]
dnaE (G7067_08135): DNA polymerase III subunit alpha [K02337; EC 2.7.7.7]
G7067_00755: DNA polymerase III subunit gamma and tau [K02343; EC 2.7.7.7]
G7067_03635: DNA polymerase III subunit delta' [K02341; EC 2.7.7.7]
holA (G7067_09895): DNA polymerase III subunit delta [K02340; EC 2.7.7.7]
dnaN (G7067_02665): DNA polymerase III subunit beta [K02338; EC 2.7.7.7]
ssb (G7067_02760): single-stranded DNA-binding protein [K03111]
G7067_05640: single-stranded DNA-binding protein [K03111]
ssb (G7067_08150): single-stranded DNA-binding protein [K03111]
G7067_10720: ribonuclease HI [K03469; EC 3.1.26.4]
G7067_10500: ribonuclease HII [K03470; EC 3.1.26.4]

Name of this pathway: DNA replication - Leucobacter insecticola
KEGG pathway lins03030
Class: Genetic Information Processing > Replication and repair
